A KEGG organism pathway
Organism: Paraburkholderia phymatum (Prokaryotes > Bacteria > Betaproteobacteria > Paraburkholderia)
Derived from the reference map by orthology, which does not show that the pathway is active here.

Reactions
  Urea => CO2. Urea + H2O <=> CO2 + 2 Ammonia (R00131, EC 3.5.1.5). Catalysed by urease subunit alpha: Bphy_2260; urease subunit beta: Bphy_2259; urease subunit gamma: Bphy_2258.
  Urea => Urea-1-carboxylate. ATP + Urea + HCO3- <=> ADP + Orthophosphate + Urea-1-carboxylate (R00774, EC 6.3.4.6). Catalysed by urea/guanidine carboxylase: Bphy_3979.
  Urea-1-carboxylate => CO2. Urea-1-carboxylate + H2O <=> 2 CO2 + 2 Ammonia (R00005, EC 3.5.1.54). Catalysed by allophanate hydrolase: Bphy_3980.
  Urea => HCO3-. Urea + 2 H2O <=> HCO3- + 2 Ammonia (R13420, EC 3.5.1.5). Catalysed by urease subunit alpha: Bphy_2260; urease subunit beta: Bphy_2259; urease subunit gamma: Bphy_2258.
  ATP + Guanidine + HCO3- <=> ADP + Orthophosphate + Carboxyguanidine (R13626, EC 6.3.4.26). Catalysed by urea/guanidine carboxylase: Bphy_3979.

Compounds on the reference map, across all species
CO2; Urea; Urea-1-carboxylate; Cyanamide; Atrazine; Hydroxyatrazine; N-Isopropylammelide; Cyanuric acid; Biuret; Deisopropylatrazine; Deisopropylhydroxyatrazine; N-Ethylammelide; Deethylatrazine; Deisopropyldeethylatrazine; Ammeline; Ammelide; 2-Chloro-4-hydroxy-6-amino-1,3,5-triazine; Melamine; Cyromazine; N-Cyclopropylammeline; N-Cyclopropylammelide

This pathway is Atrazine degradation - Paraburkholderia phymatum.
KEGG pathway bph00791
Class: Metabolism > Xenobiotics biodegradation and metabolism
